Organism: Avicennia marina
Source: MapMan bin assignment (PLAZA 5.0)

Genes assigned to this bin (1):
- MSTRG.20018

MapMan bin: Protein translocation > nucleus > nucleocytoplasmic transport > nuclear pore complex (NPC) > inner ring > scaffold nucleoporin (NUP188)
Identifier: 23.5.1.1.2.2
Parent bin: Protein translocation > nucleus > nucleocytoplasmic transport > nuclear pore complex (NPC) > inner ring
